CTP biosynthesis via de novo pathway in Pontibacillus halophilus JSM 076056 = DSM 19796

Class: Pyrimidine metabolism. Proteins placed by automatic annotation (unreviewed entries).

Sub-pathway: UDP from UMP (UMPK route)
Step 1 of 1: UMP kinase (EC 2.7.4.22). Genes: pyrH (N781_12060, A0A0A5GME4)
  UMP + ATP = UDP + ADP [RHEA:24400]

Sub-pathway: CTP from UDP
Step 2 of 2: CTP synthase (glutamine hydrolyzing) (EC 6.3.4.2). Genes: pyrG (N781_01320, A0A0A5GRI9)
  UTP + L-glutamine + ATP + H2O = CTP + L-glutamate + ADP + phosphate + 2 H(+) [RHEA:26426]
  L-glutamine + H2O = L-glutamate + NH4(+) [RHEA:15889]
  UTP + NH4(+) + ATP = CTP + ADP + phosphate + 2 H(+) [RHEA:16597]
